Tartrate degradation in Acidisphaera rubrifaciens HS-AP3

Class: Carbohydrate acid metabolism. Proteins placed by automatic annotation (unreviewed entries).

Sub-pathway: 2-hydroxy-3-oxosuccinate from L-tartrate
Step 1 of 1: tartrate dehydrogenase (EC 1.1.1.93); D-malate dehydrogenase (decarboxylating) (EC 1.1.1.83); tartrate decarboxylase (EC 4.1.1.73). Genes: Asru_0067_07 (A0A0D6P5M6)
  (2R,3R)-tartrate + NAD(+) = 2-hydroxy-3-oxosuccinate + NADH + H(+) [RHEA:15209]
  (R)-malate + NAD(+) = pyruvate + CO2 + NADH [RHEA:18365]
  tartrate + NAD(+) = 2-hydroxy-3-oxosuccinate + NADH + H(+) [RHEA:18853]
  (2R,3S)-tartrate + NAD(+) = 2-hydroxy-3-oxosuccinate + NADH + H(+) [RHEA:16457]
  (2R,3R)-tartrate + H(+) = (R)-glycerate + CO2 [RHEA:13317]
